Organism: Danio rerio

Inferred computationally, by protein orthology, from the curated human pathway; names of forms and residue numbers follow that pathway's proteins.

Steps, following the curated links (steps without a link are placed after those that make their inputs):

Step 1. Transport of the export-competent mRNP complex through the NPC
NPC:NXF1,2:NXT1:EJC:CBC:mRNA [nucleoplasm] → NPC:NXF1:NXT1:EJC:CBC:mRNA [cytosol]
Positive regulators: GLE1 [nucleoplasm] | Nuclear Pore Complex (NPC) [nuclear envelope]
Where:
  NPC:NXF1,2:NXT1:EJC:CBC:mRNA = complex of Cap Binding Complex (CBC), EJC, Nuclear Pore Complex (NPC), NXF1,2:NXT1, Ghost homologue of POLDIP3, 3'-polyadenylated, capped pre-mRNA
  Cap Binding Complex (CBC) = complex of NCBP2, Ghost homologue of NCBP1
  EJC = complex of Core EJC, UPF3B, SRRM1, RNPS1, ALYREF
  Core EJC = complex of CASC3, Magoh-Y14 complex, EIF4A3(1-411)
  Magoh-Y14 complex = complex of MAGOH, RBM8A
  Nuclear Pore Complex (NPC) = complex of 32 Nup107-160 complex, 8 AAAS(1-546), 16 NUP210, 8 Ghost homologue of RANBP2, 8 Ghost homologue of NUP214, 16 NUP188, 16 nup42, 8 NUP98-4, 16 Ghost homologue of POM121, 32 NDC1, 32 Nup62 Complex, 32 NUP88, 32 NUP50, 16 SEH1L-2, 32 Nup93 complex, 8 NUP153, 48 RAE1, 16 tprb
  Nup107-160 complex = complex of SEH1L-1, NUP37, NUP107, NUP43, SEC13, NUP160, NUP85, NUP98-5, NUP133
  Nup62 Complex = complex of nup62l, Ghost homologue of NUP54, Ghost homologue of NUP58
  Nup93 complex = complex of NUP35, NUP155, Ghost homologue of NUP205, NUP93
  NXF1,2:NXT1 = complex of NXF1, nxt2
  NPC:NXF1:NXT1:EJC:CBC:mRNA = complex of NXF1,2:NXT1, Ghost homologue of mRNA, Nuclear Pore Complex (NPC), EJC, Ghost homologue of POLDIP3, Cap Binding Complex (CBC)
Evidence (PubMed): 11739738, 16314397, 9618489, 10323864, 11579093, 9660949, 10228171, 11259411, 11259602
Next: step 2

Step 2. Release from the NPC and Disassembly of the mRNP
NPC:NXF1:NXT1:EJC:CBC:mRNA [cytosol] → NXF1,2:NXT1 [cytosol] + mRNA:CBC:EJC:POLDIP3 [cytosol] + Nuclear Pore Complex (NPC) [nuclear envelope]
Positive regulators: Nuclear Pore Complex (NPC) [nuclear envelope]
Where:
  mRNA:CBC:EJC:POLDIP3 = complex of Ghost homologue of mRNA, EJC, Ghost homologue of POLDIP3, Cap Binding Complex (CBC)
Evidence (PubMed): 18423201, 12093754
Leads on, in another pathway, to: Butyrate Response Factor1 (BRF1) binds AU-rich element in 3' UTR of mRNA; AUF1(hnRNP D0) dimers bind AU-rich element in 3' UTR of mRNA; KSRP binds AU-rich element in 3' UTR of mRNA; ZFP36 (Tristetraproline, TTP) binds AU-rich elements in 3' UTR of target mRNAs

Step 3. Recruitment of TAP to the EJC
NXF1,2:NXT1 + polyadenylated, capped mRNA:CBC:EJC:TREX:SRSF proteins → Pi + DDX39B:ADP + NXF1,2:NXT1::polyadenylated, capped mRNA:CBC:EJC:TREX:SRSF proteins
Compartment: nucleoplasm
Catalyst: polyadenylated, capped mRNA:CBC:EJC:TREX:SRSF proteins, ATP hydrolysis activity (active unit: DDX39A,B) (EC 3.6.1.3)
Where:
  polyadenylated, capped mRNA:CBC:EJC:TREX:SRSF proteins = complex of SRSF9, srsf7b, Homologues of SRSF2, CDC40, srsf1b, u2af2b, Cap Binding Complex (CBC), srsf3a, EJC, U2AF1, Ghost homologue of SRSF6, DHX38, TREX (DDX39B:ATP), srsf5b, slu7, 3'-polyadenylated, capped pre-mRNA, SRSF11, Ghost homologue of SRSF4
  Homologues of SRSF2 = any of srsf2b(2-221), srsf2a(2-221)
  TREX (DDX39B:ATP) = complex of Ghost homologue of CHTOP, ZC3H11A, SARNP, Ghost homologue of POLDIP3, THO complex, DDX39B:ATP, ALYREF
  THO complex = complex of THOC1, THOC2, THOC7, THOC6, THOC3, THOC5
  DDX39B:ATP = complex of DDX39A,B, ATP
  DDX39A,B = any of ddx39ab, DDX39B
  DDX39B:ADP = complex of ADP, DDX39A,B
  NXF1,2:NXT1::polyadenylated, capped mRNA:CBC:EJC:TREX:SRSF proteins = complex of capped mRNA:CBC:EJC:TREX (minus DDX39B), NXF1,2:NXT1
  capped mRNA:CBC:EJC:TREX (minus DDX39B) = complex of SRSF9, TREX (minus DDX39B), srsf7b, Homologues of SRSF2, CDC40, srsf1b, Cap Binding Complex (CBC), u2af2b, srsf3a, EJC, U2AF1, Ghost homologue of SRSF6, DHX38, srsf5b, slu7, 3'-polyadenylated, capped pre-mRNA, SRSF11, Ghost homologue of SRSF4
  TREX (minus DDX39B) = complex of Ghost homologue of CHTOP, ZC3H11A, SARNP, Ghost homologue of POLDIP3, THO complex, ALYREF
Evidence (PubMed): 10323864, 18411249, 23826332, 9660949, 10228171, 18364396, 11739738, 11073998, 17000901, 20129943, 10489353, 22893130, 23299939

Members (58): F1Q7H6, aaas, alyref, casc3, cdc40, ddx39ab, ddx39b, dhx38, eif4a3, gle1, magoh, ncbp2, ndc1, nup107, nup133, nup153, nup155, nup160, nup188, nup210, nup35, nup37, nup42, nup43, nup50, nup62l, nup85, nup88, nup93, nup98, nxt2, rae1, rbm8a, rnps1, sarnp, sec13, seh1l, slu7, srrm1, srsf11, srsf1b, srsf2a, srsf2b, srsf3a, srsf5b, srsf7b, srsf9, thoc1, thoc2, thoc3, thoc5, thoc6, thoc7, tprb, u2af1, u2af2b, upf3b, zc3h11a

Name of the pathway: Transport of Mature mRNA derived from an Intron-Containing Transcript
Reactome R-DRE-159236; GO: mRNA export from nucleus (GO:0006406)

Parent pathway: Transport of Mature Transcript to Cytoplasm